Glycine biosynthesis in Cuneatibacter caecimuris

Class: Amino-acid biosynthesis. Proteins placed by automatic annotation (unreviewed entries).

Sub-pathway: glycine from L-serine
Step 1 of 1: glycine hydroxymethyltransferase (EC 2.1.2.1). Genes: glyA (EV209_3050, A0A4Q7NY37)
  (6R)-5,10-methylene-5,6,7,8-tetrahydrofolate + glycine + H2O = (6S)-5,6,7,8-tetrahydrofolate + L-serine [RHEA:15481]
